Predicted complex NAE1-UBA3-UBE2M
Organism: Homo sapiens
Complex Portal accession: CPX-19904

Components:
1. UBE2M (NEDD8-conjugating enzyme Ubc12, UniProt P61081)
2. NAE1 (NEDD8-activating enzyme E1 regulatory subunit, UniProt Q13564)
3. UBA3 (NEDD8-activating enzyme E1 catalytic subunit, UniProt Q8TBC4)

PDB structures: 1tt5
hu.MAP: huMAP3_03710.1
Evidence: automatically integrated combinatorial computational evidence used in automatic assertion (ECO:0007653)